Pathway: Biosynthesis of unsaturated fatty acids - Shewanella halifaxensis
KEGG pathway shl01040
Organism: Shewanella halifaxensis (Prokaryotes > Bacteria > other Gammaproteobacteria > Shewanella)
The steps and any description are KEGG's general ones. This genome's genes are matched to them by orthology.
Class: Metabolism > Lipid metabolism

Reactions:
* Palmitoyl-CoA => Hexadecanoic acid. Palmitoyl-CoA + H2O <=> CoA + Hexadecanoic acid (R01274, EC 3.1.2.2, 3.1.2.20, 3.1.2.-). Catalysed by acyl-CoA thioesterase I: Shal_2605, Shal_3285; acyl-CoA thioesterase II: Shal_2896.
* Stearoyl-CoA => Oleoyl-CoA. Stearoyl-CoA + 2 Ferrocytochrome b5 + Oxygen + 2 H+ <=> Oleoyl-CoA + 2 Ferricytochrome b5 + 2 H2O (R02222, EC 1.14.19.1). Catalysed by stearoyl-CoA desaturase (Delta-9 desaturase): Shal_4156.
* Palmitoyl-CoA => Palmitoleoyl-CoA. Palmitoyl-CoA + 2 Ferrocytochrome b5 + Oxygen + 2 H+ <=> Palmitoleoyl-CoA + 2 Ferricytochrome b5 + 2 H2O (R12173, EC 1.14.19.1). Catalysed by stearoyl-CoA desaturase (Delta-9 desaturase): Shal_4156.
